Acetyl-CoA biosynthesis in Streptomyces paludis

Class: Metabolic intermediate biosynthesis. Proteins placed by automatic annotation (unreviewed entries).

Sub-pathway: acetyl-CoA from acetate
Step 1 of 2: acetate kinase (EC 2.7.2.1). Genes: ackA (DVK44_24800, A0A345HUH5)
  acetate + ATP = acetyl phosphate + ADP [RHEA:11352]
Step 2 of 2: phosphate acetyltransferase (EC 2.3.1.8). Genes: DVK44_24805 (A0A345HUH6)
  acetyl-CoA + phosphate = acetyl phosphate + CoA [RHEA:19521]
